Organism: Oropetium thomaeum
Source: MapMan bin assignment (PLAZA 5.0)

Genes assigned to this bin (1):
- Ot_Chr3_g18830

MapMan bin: Protein biosynthesis > organelle machinery > mitochondrial ribosome > large ribosomal subunit proteome > component mtRPL17
Identifier: 17.7.1.1.16
Parent bin: Protein biosynthesis > organelle machinery > mitochondrial ribosome > large ribosomal subunit proteome
